Organism: Solitalea koreensis. Proteins placed by automatic annotation (unreviewed entries).

Sub-pathway: N-formimidoyl-L-glutamate from L-histidine
Step 1 of 3: histidine ammonia-lyase (EC 4.3.1.3). Genes: SAMN06265350_10348 (A0A521BYH9)
  L-histidine = trans-urocanate + NH4(+) [RHEA:21232]
Step 2 of 3: urocanate hydratase (EC 4.2.1.49). Genes: SAMN06265350_101563 (A0A521AZU7)
  4-imidazolone-5-propanoate = trans-urocanate + H2O [RHEA:13101]
Step 3 of 3: imidazolonepropionase (EC 3.5.2.7). Genes: hutI (SAMN06265350_101572, A0A521B001)
  4-imidazolone-5-propanoate + H2O = N-formimidoyl-L-glutamate [RHEA:23660]

Pathway: L-histidine degradation into L-glutamate (amino-acid degradation) in Solitalea koreensis.
